LPS core biosynthesis in Candidatus Methylomirabilis limnetica

Class: Bacterial outer membrane biogenesis. Proteins placed by automatic annotation (unreviewed entries).

Member: lipid IVA 3-deoxy-D-manno-octulosonic acid transferase (EC 2.4.99.12). Genes: CLG94_06790 (A0A2T4TY17)
  lipid IVA (E. coli) + CMP-3-deoxy-beta-D-manno-octulosonate = alpha-Kdo-(2->6)-lipid IVA (E. coli) + CMP + H(+) [RHEA:28066]
